Protein homeostasis > proteolysis > cysteine-type peptidase activities > C97-class peptidase (PPPDE)
Trochodendron aralioides, MapMan bin assignment (PLAZA 5.0)

Identifier: 19.4.1.7
Parent bin: Protein homeostasis > proteolysis > cysteine-type peptidase activities

Genes assigned to this bin (13):
TAR362G1211, TAR374G1275, TAR375G0573, TAR381G1303, TAR625G1376, TAR626G1463, TAR628G0629, TAR629G2084, TAR629G3458, TAR633G1583, TAR636G0820, TAR636G2855, TAR636G3327
